Organism: Aegilops tauschii
Source: PlantRegMap
Method: promoter scan with the factor's binding motif, no further support

Genes with the motif in their promoter (761):
F775_24859, F775_13641, F775_03561, F775_05333, F775_33221, F775_43462, F775_16123, F775_20909, EPlATAG00000000510, F775_27846, F775_28285, F775_32416, F775_12076, F775_04501, F775_23281, F775_05481, F775_19560, F775_08174, EPlATAG00000002178, F775_10375, F775_42298, F775_17025, F775_07449, F775_10370, F775_27828,
F775_23548, EPlATAG00000000272, F775_18988, F775_42539, F775_28829, F775_43697, F775_23424, F775_12655, F775_22868, F775_19309, F775_05109, F775_22066, F775_21438, F775_05693, F775_08027, F775_19044, F775_25903, F775_29855, F775_03559, EPlATAG00000000821, F775_07095, EPlATAG00000001723, F775_05455, F775_02132, EPlATAG00000003003,
F775_02573, F775_11408, F775_05951, F775_00182, EPlATAG00000000440, F775_09132, F775_19833, F775_10915, F775_28253, EPlATAG00000002461, F775_31728, F775_26583, F775_21177, F775_03768, F775_09494, EPlATAG00000002939, F775_32766, F775_43966, F775_16622, F775_43632, F775_19529, F775_10533, F775_25337, F775_03436, F775_10741,
EPlATAG00000002550, F775_25246, EPlATAG00000001062, F775_02266, F775_25777, F775_22904, F775_15972, F775_27328, F775_09565, F775_23769, F775_15083, F775_20825, EPlATAG00000000108, EPlATAG00000002501, F775_42997, F775_07426, F775_14007, F775_03444, F775_32075, F775_04650, EPlATAG00000000882, F775_31107, EPlATAG00000000252, F775_27443, EPlATAG00000010092,
F775_10934, F775_22436, F775_30950, F775_43058, F775_13247, EPlATAG00000000571, EPlATAG00000000362, F775_18836, F775_10295, F775_09671, F775_22263, F775_17061, F775_32803, F775_31221, F775_06728, EPlATAG00000003065, F775_03301, F775_12374, F775_06307, F775_30930, F775_12080, F775_15567, EPlATAG00000001203, F775_23127, EPlATAG00000001152,
F775_16561, F775_13291, F775_10022, F775_12221, EPlATAG00000002818, F775_07197, EPlATAG00000000579, F775_11126, F775_07659, F775_12972, F775_04821, F775_02448, F775_05006, F775_32203, F775_10444, F775_11295, F775_04562, F775_26789, F775_43352, F775_20099, F775_32614, F775_26782, F775_13124, EPlATAG00000001250, EPlATAG00000000561,
F775_07233, F775_00924, EPlATAG00000000840, F775_20994, F775_23728, F775_04656, F775_07286, F775_07607, F775_23149, EPlATAG00000002060, EPlATAG00000000606, F775_27429, F775_26836, EPlATAG00000002645, EPlATAG00000002832, F775_12552, F775_05034, EPlATAG00000001038, F775_29648, F775_15722, F775_16318, F775_13733, EPlATAG00000001342, F775_16079, F775_21146,
F775_15498, F775_07753, F775_01789, F775_17174, F775_07460, F775_22092, F775_28009, F775_17852, F775_02659, F775_00253, F775_05570, F775_12465, F775_31019, F775_09481, EPlATAG00000000908, F775_31678, EPlATAG00000000109, F775_06699, F775_52161, F775_11068, EPlATAG00000002898, EPlATAG00000001643, F775_02008, F775_15256, F775_28955,
F775_14962, F775_11345, F775_16638, F775_11122, F775_52459, F775_29289, F775_17489, F775_08622, F775_31379, F775_22367, F775_30164, F775_12079, F775_00951, F775_29930, F775_10445, F775_33143, F775_29722, F775_22127, F775_07946, F775_20846, F775_22851, F775_08926, F775_19215, F775_25322, F775_11380,
EPlATAG00000001962, F775_20611, F775_25074, F775_03223, F775_31296, F775_25698, F775_31770, F775_25460, F775_00078, F775_08467, F775_21822, F775_12853, F775_00477, EPlATAG00000000434, F775_10901, F775_08092, F775_26368, F775_04783, F775_17366, EPlATAG00000001687, F775_06824, F775_15407, F775_31320, F775_26872, F775_43974,
EPlATAG00000010083, F775_25972, F775_24991, F775_13369, F775_00384, F775_07955, F775_02343, EPlATAG00000010019, F775_25750, F775_29988, F775_06576, F775_19212, F775_06010, F775_11466, F775_17184, F775_26541, EPlATAG00000002843, F775_12954, F775_25039, F775_15255, F775_28620, F775_10446, F775_30323, F775_31212, F775_01521,
EPlATAG00000003050, F775_02092, F775_00231, F775_11949, F775_43614, F775_00905, F775_32510, EPlATAG00000001017, F775_15527, F775_10417, F775_31452, F775_10921, F775_29981, F775_10221, F775_24251, F775_06284, F775_16443, F775_15427, F775_29566, F775_29884, EPlATAG00000000179, F775_04542, F775_04627, F775_08115, F775_10846,
EPlATAG00000003014, F775_04218, F775_10033, F775_16573, F775_23289, F775_07524, F775_44037, F775_52172, EPlATAG00000001254, F775_30629, F775_52661, EPlATAG00000000419, F775_16899, EPlATAG00000000710, F775_03981, F775_19778, F775_32294, EPlATAG00000001732, F775_14739, F775_29322, F775_08495, EPlATAG00000002610, F775_24155, F775_18874, F775_24266,
EPlATAG00000000607, F775_15622, F775_42655, F775_22333, F775_03143, F775_06393, F775_28414, F775_33305, F775_28718, F775_13729, F775_21482, F775_13602, F775_07532, F775_31639, F775_03069, F775_06142, F775_00379, F775_25323, EPlATAG00000000332, F775_31700, F775_09366, F775_29320, F775_09410, F775_33237, F775_31237,
F775_31173, EPlATAG00000000757, F775_31235, EPlATAG00000002983, F775_13756, F775_14482, F775_31295, F775_10218, F775_25910, F775_18888, F775_04067, F775_11124, F775_30018, F775_00039, EPlATAG00000002803, F775_26539, F775_06308, F775_22428, F775_10340, F775_19948, EPlATAG00000002599, F775_33265, F775_25479, F775_01802, F775_27200,
F775_10461, F775_17322, F775_00646, F775_00961, F775_09619, F775_00515, F775_43385, EPlATAG00000002262, EPlATAG00000010106, F775_31693, F775_17673, F775_12862, F775_30099, F775_27414, EPlATAG00000002034, F775_13179, F775_10448, EPlATAG00000002327, F775_26505, F775_23611, F775_52540, F775_27141, F775_13675, F775_10669, EPlATAG00000001906,
EPlATAG00000002952, F775_18962, F775_14400, EPlATAG00000000711, F775_15452, F775_20121, F775_16681, F775_04640, F775_28143, F775_02657, F775_12796, F775_31267, F775_27566, EPlATAG00000001161, F775_14814, EPlATAG00000001478, F775_28267, F775_42327, F775_21678, EPlATAG00000000876, F775_18803, F775_18550, F775_14887, F775_30557, EPlATAG00000002467,
F775_28044, F775_21772, EPlATAG00000001734, F775_19563, F775_00006, EPlATAG00000002422, EPlATAG00000002248, F775_30929, F775_14759, F775_22518, EPlATAG00000001450, F775_26999, F775_32487, F775_28573, F775_23002, F775_24973, F775_21173, F775_14134, F775_14316, F775_09273, F775_17434, EPlATAG00000002270, F775_44036, F775_06817, EPlATAG00000000878,
F775_14504, F775_11134, EPlATAG00000001539, EPlATAG00000002395, F775_08130, F775_08041, EPlATAG00000000951, F775_32404, F775_15994, F775_12526, F775_05876, F775_16451, F775_00909, EPlATAG00000001891, F775_04663, F775_24000, EPlATAG00000002989, F775_28980, F775_16007, F775_52425, F775_14324, EPlATAG00000001463, F775_42796, F775_23082, F775_01987,
F775_31564, EPlATAG00000001527, F775_08405, F775_05042, F775_13535, F775_09828, F775_29797, F775_13394, F775_16013, EPlATAG00000000511, EPlATAG00000000738, EPlATAG00000000786, F775_32533, F775_14370, F775_03239, F775_05079, F775_32615, EPlATAG00000002669, F775_10248, F775_43983, F775_24974, F775_15303, F775_00030, EPlATAG00000003104, F775_04743,
EPlATAG00000003115, F775_20239, F775_16330, F775_01989, F775_04049, F775_00727, F775_03550, F775_14450, F775_29109, F775_02977, F775_11847, F775_08609, F775_20517, F775_06625, EPlATAG00000002895, F775_26228, EPlATAG00000001852, F775_07099, F775_09730, F775_52238, EPlATAG00000001673, EPlATAG00000002285, EPlATAG00000001610, F775_22381, F775_05247,
EPlATAG00000002385, F775_32361, F775_29687, EPlATAG00000002233, F775_06753, F775_15254, F775_26979, F775_06425, F775_32632, F775_07213, F775_27270, F775_04688, EPlATAG00000000764, EPlATAG00000000802, F775_00186, F775_25032, F775_29480, F775_22858, EPlATAG00000010020, F775_23437, F775_05771, F775_19661, F775_28149, F775_05500, F775_33101,
EPlATAG00000002748, EPlATAG00000002861, F775_26218, EPlATAG00000001874, EPlATAG00000000102, F775_01252, F775_03702, F775_43336, EPlATAG00000001939, F775_14173, F775_08920, F775_04543, F775_09949, F775_30067, F775_21863, F775_21207, F775_06427, F775_19131, F775_16316, F775_11865, EPlATAG00000002053, F775_19058, F775_31508, F775_30631, F775_31756,
F775_27060, F775_43781, EPlATAG00000002319, F775_28454, F775_20516, F775_04305, F775_21495, F775_07783, F775_19084, F775_07085, F775_30501, F775_31578, EPlATAG00000002825, F775_03457, F775_12916, EPlATAG00000000124, F775_09307, F775_05000, EPlATAG00000002220, F775_43154, F775_21487, F775_05033, F775_31081, F775_29065, F775_20157,
EPlATAG00000001368, F775_21606, F775_14399, F775_24654, F775_02048, F775_14410, F775_31078, F775_27372, F775_28460, F775_11473, F775_22558, F775_05541, F775_29307, F775_32522, F775_20359, F775_04911, F775_00609, EPlATAG00000001198, EPlATAG00000001885, F775_06092, EPlATAG00000002351, F775_42417, F775_24645, F775_04407, F775_02916,
F775_03216, F775_07089, F775_10318, F775_25588, F775_20829, F775_15252, F775_07214, EPlATAG00000003006, F775_29484, F775_28449, F775_13162, F775_20733, F775_02698, F775_15819, F775_43804, F775_26775, F775_02596, F775_05641, EPlATAG00000001725, F775_24415, F775_09986, F775_43114, F775_02147, F775_52305, F775_15264,
F775_03729, F775_08736, F775_43924, F775_32919, F775_22337, F775_08346, F775_20804, F775_13309, F775_15793, F775_14126, F775_23900, F775_08270, F775_28221, F775_19445, F775_25977, F775_17462, F775_24726, F775_29755, F775_20891, F775_30765, F775_30125, F775_22560, F775_06661, EPlATAG00000001552, F775_01403,
F775_07080, F775_43215, EPlATAG00000002115, EPlATAG00000000234, EPlATAG00000001472, F775_42881, EPlATAG00000002130, EPlATAG00000000128, F775_16758, F775_26663, F775_08620, EPlATAG00000003025, F775_33279, F775_18804, F775_10488, F775_06910, F775_04996, F775_03365, F775_14713, F775_21923, EPlATAG00000000502, F775_15285, F775_02671, F775_21962, F775_06448,
F775_02150, F775_00967, EPlATAG00000010034, F775_19787, F775_42432, F775_11455, EPlATAG00000002841, EPlATAG00000002188, F775_15125, F775_23980, F775_10215, EPlATAG00000001545, F775_05830, F775_32812, F775_27041, F775_08728, F775_33228, EPlATAG00000002734, EPlATAG00000001991, EPlATAG00000002370, F775_24901, F775_07410, F775_03256, F775_26017, F775_25907,
F775_09507, F775_30645, EPlATAG00000001227, F775_32728, F775_02643, F775_04000, F775_25283, F775_52676, F775_24647, F775_15474, F775_32905, F775_27670, F775_13974, F775_25278, EPlATAG00000000382, F775_42941, F775_30785, F775_13095, F775_30771, F775_01971, F775_12392, F775_14349, F775_10722, F775_25817, F775_25744,
F775_23600, EPlATAG00000001230, F775_01114, F775_16761, F775_23913, F775_24051, F775_06912, F775_25497, F775_16948, EPlATAG00000010015, F775_30956

Regulon: F775_24638 targets
